Vesicle trafficking > post-Golgi trafficking > clathrin coated vesicle (CCV) machinery > AP-5 cargo adaptor complex > medium subunit mu (AP5M)
Brachypodium distachyon, MapMan bin assignment (PLAZA 5.0)

Identifier: 22.3.1.6.3
Parent bin: Vesicle trafficking > post-Golgi trafficking > clathrin coated vesicle (CCV) machinery > AP-5 cargo adaptor complex

Genes assigned to this bin (1):
- LOC100842885 (AP-5 complex subunit mu)
